A KEGG organism pathway
Organism: Gavialis gangeticus (Gharial) (Eukaryotes > Animals > Reptiles > Crocodylia)
The steps and any description are KEGG's general ones. This genome's genes are matched to them by orthology.

## Reactions
Phosphatidylcholine <=> Arachidonate. Phosphatidylcholine + H2O <=> 1-Acyl-sn-glycero-3-phosphocholine + Arachidonate (R01317, EC 3.1.1.4). Catalysed by secretory phospholipase A2: 109289719, PLA2G1B (109290345), PLA2G10 (109290721), PLA2G12B (109290950), 109293564, 109293565, 109293740, PLA2G12A (109301069), 109304832; phospholipase B1, membrane-associated: PLB1 (109304215); cytosolic phospholipase A2: PLA2G4A (109286914), 109298779, 109298785, 109298786, 109298787, 109298788, 109298789, 109298791, 109299348, 109299349, PLA2G4D (109299350), 109299351; calcium-independent phospholipase A2: PLA2G6 (109296014).
Arachidonate => Prostaglandin G2. Arachidonate + 2 Oxygen <=> Prostaglandin G2 (R01590, EC 1.14.99.1). Catalysed by prostaglandin-endoperoxide synthase 1: PTGS1 (109293064); prostaglandin-endoperoxide synthase 2: PTGS2 (109286913).
Prostaglandin G2 => Prostaglandin H2. Prostaglandin H2 + Acceptor + H2O <=> Prostaglandin G2 + Reduced acceptor (R00073, EC 1.14.99.1). Catalysed by prostaglandin-endoperoxide synthase 1: PTGS1; prostaglandin-endoperoxide synthase 2: PTGS2.
Prostaglandin F2alpha => 15-Keto-prostaglandin F2alpha. Prostaglandin F2alpha + NAD+ <=> 15-Keto-prostaglandin F2alpha + NADH + H+ (R02683, EC 1.1.1.141). Catalysed by 15-hydroxyprostaglandin dehydrogenase (NAD): HPGD (109300906).
Prostaglandin H2 <=> Prostaglandin E2 (R02265, EC 5.3.99.3). Catalysed by microsomal prostaglandin-E synthase 2: PTGES2 (109292731); microsomal prostaglandin-E synthase 1: PTGES (109292951); cytosolic prostaglandin-E synthase: PTGES3 (109293232).
Prostaglandin E2 => (5Z,13E)-11alpha-Hydroxy-9,15-dioxoprost-5,13-dienoate. Prostaglandin E2 + NAD+ <=> (5Z,13E)-11alpha-Hydroxy-9,15-dioxoprost-5,13-dienoate + NADH + H+ (R02580, EC 1.1.1.141). Catalysed by 15-hydroxyprostaglandin dehydrogenase (NAD): HPGD.
(5Z,13E)-11alpha-Hydroxy-9,15-dioxoprost-5,13-dienoate => (5Z)-11alpha-Hydroxy-9,15-dioxoprostanoate. (5Z)-11alpha-Hydroxy-9,15-dioxoprostanoate + NAD+ <=> (5Z,13E)-11alpha-Hydroxy-9,15-dioxoprost-5,13-dienoate + NADH + H+ (R04556, EC 1.3.1.48). Catalysed by prostaglandin reductase 3: PTGR3 (109302659); prostaglandin reductase 1: PTGR1 (109297349); prostaglandin reductase 2: PTGR2 (109298809).
(5Z,13E)-11alpha-Hydroxy-9,15-dioxoprost-5,13-dienoate => (5Z)-11alpha-Hydroxy-9,15-dioxoprostanoate. (5Z)-11alpha-Hydroxy-9,15-dioxoprostanoate + NADP+ <=> (5Z,13E)-11alpha-Hydroxy-9,15-dioxoprost-5,13-dienoate + NADPH + H+ (R04557, EC 1.3.1.48). Catalysed by prostaglandin reductase 3: PTGR3; prostaglandin reductase 1: PTGR1; prostaglandin reductase 2: PTGR2.
Prostaglandin E2 => Prostaglandin F2alpha. Prostaglandin F2alpha + NADP+ <=> Prostaglandin E2 + NADPH + H+ (R02581, EC 1.1.1.184, 1.1.1.189). Catalysed by carbonyl reductase 1: 109302951.
Prostaglandin H2 <=> Prostaglandin D2 (R02266, EC 5.3.99.2). Catalysed by prostaglandin-H2 D-isomerase: 109292834; prostaglandin-H2 D-isomerase / glutathione transferase: HPGDS (109304080), synthase.
Prostaglandin H2 <=> Prostaglandin I2 (R02267, EC 5.3.99.4). Catalysed by prostacyclin synthase: PTGIS (109292458).
Prostaglandin H2 <=> Thromboxane A2 (R02268, EC 5.3.99.5). Catalysed by thromboxane-A synthase: TBXAS1 (109296140).
Prostaglandin H2 => Prostaglandin F2alpha. Thioredoxin + Prostaglandin H2 <=> Thioredoxin disulfide + Prostaglandin F2alpha (R09506, EC 1.11.1.20). Catalysed by prostamide/prostaglandin F2alpha synthase: PRXL2B (109293540).
15(S)-HPETE => (15S)-15-Hydroxy-5,8,11-cis-13-trans-eicosatetraenoate. 2 Glutathione + 15(S)-HPETE <=> Glutathione disulfide + (15S)-15-Hydroxy-5,8,11-cis-13-trans-eicosatetraenoate + H2O (R07035, EC 1.11.1.12). Catalysed by phospholipid-hydroperoxide glutathione peroxidase: GPX4 (109294939).
15(S)-HPETE <=> 15H-11,12-EETA (R07042, EC 1.14.14.1). Catalysed by cytochrome P450 family 2 subfamily C: 109287335; cytochrome P450 family 2 subfamily J: 109305297.
15H-11,12-EETA => 11,12,15-THETA. 15H-11,12-EETA + H2O <=> 11,12,15-THETA (R07044, EC 1.14.14.1). Catalysed by cytochrome P450 family 2 subfamily J: 109305297.
15(S)-HPETE <=> 11H-14,15-EETA (R07043, EC 1.14.14.1). Catalysed by cytochrome P450 family 2 subfamily C: 109287335; cytochrome P450 family 2 subfamily J: 109305297.
11H-14,15-EETA => 11,14,15-THETA. 11H-14,15-EETA + H2O <=> 11,14,15-THETA (R07045, EC 1.14.14.1). Catalysed by cytochrome P450 family 2 subfamily J: 109305297.
Arachidonate => 5(S)-HPETE. Arachidonate + Oxygen <=> 5(S)-HPETE (R01595, EC 1.13.11.34). Catalysed by arachidonate 5-lipoxygenase: ALOX5 (109287144).
5(S)-HPETE => Leukotriene A4. 5(S)-HPETE <=> Leukotriene A4 + H2O (R03058, EC 1.13.11.34). Catalysed by arachidonate 5-lipoxygenase: ALOX5.
Leukotriene A4 => Leukotriene B4. Leukotriene A4 + H2O <=> Leukotriene B4 (R03057, EC 3.3.2.6). Catalysed by leukotriene-A4 hydrolase: LTA4H (109295908).
Leukotriene B4 => 12-Keto-leukotriene B4. Leukotriene B4 + NAD+ <=> 12-Keto-leukotriene B4 + H+ + NADH (R03863, EC 1.3.1.48). Catalysed by prostaglandin reductase 3: PTGR3; prostaglandin reductase 1: PTGR1; prostaglandin reductase 2: PTGR2.
Leukotriene B4 => 12-Keto-leukotriene B4. Leukotriene B4 + NADP+ <=> 12-Keto-leukotriene B4 + H+ + NADPH (R03864, EC 1.3.1.48). Catalysed by prostaglandin reductase 3: PTGR3; prostaglandin reductase 1: PTGR1; prostaglandin reductase 2: PTGR2.
Leukotriene A4 => Leukotriene C4. Leukotriene A4 + Glutathione <=> Leukotriene C4 (R03059, EC 4.4.1.20). Catalysed by leukotriene-C4 synthase: 109289903, 109289905.
Leukotriene C4 => Leukotriene D4. Leukotriene C4 + H2O <=> Leukotriene D4 + L-Glutamate (R09875, EC 3.4.19.14). Catalysed by gamma-glutamyltranspeptidase / glutathione hydrolase / leukotriene-C4 hydrolase: GGT1 (109290389), GGT5 (109290391).
5(S)-HPETE => 5(S)-HETE. 2 Glutathione + 5(S)-HPETE <=> Glutathione disulfide + 5(S)-HETE + H2O (R07034, EC 1.11.1.12). Catalysed by phospholipid-hydroperoxide glutathione peroxidase: GPX4.
12(S)-HPETE => 12(S)-HETE. 2 Glutathione + 12(S)-HPETE <=> Glutathione disulfide + 12(S)-HETE + H2O (R13043, EC 1.11.1.12). Catalysed by phospholipid-hydroperoxide glutathione peroxidase: GPX4.
Arachidonate => 20-HETE. Arachidonate + [Reduced NADPH---hemoprotein reductase] + Oxygen <=> 20-HETE + [Oxidized NADPH---hemoprotein reductase] + H2O (R07041, EC 1.14.14.80). Catalysed by long-chain fatty acid omega-monooxygenase: 109301060.
Arachidonate => 19(S)-HETE. Arachidonate + [Reduced NADPH---hemoprotein reductase] + Oxygen <=> 19(S)-HETE + [Oxidized NADPH---hemoprotein reductase] + H2O (R07046, EC 1.14.14.1, 1.14.14.80). Catalysed by cytochrome P450 family 2 subfamily J: 109305297; long-chain fatty acid omega-monooxygenase: 109301060.
Arachidonate => 14,15-EET. Arachidonate + Oxygen + NADPH + H+ <=> 14,15-EET + NADP+ + H2O (R07048, EC 1.14.14.1). Catalysed by cytochrome P450 family 2 subfamily C: 109287335; cytochrome P450 family 2 subfamily J: 109305297.
Arachidonate => 11,12-EET. Arachidonate + Oxygen + NADPH + H+ <=> 11,12-EET + NADP+ + H2O (R07050, EC 1.14.14.1). Catalysed by cytochrome P450 family 2 subfamily C: 109287335; cytochrome P450 family 2 subfamily J: 109305297.
Arachidonate => 8,9-EET. Arachidonate + Oxygen + NADPH + H+ <=> 8,9-EET + NADP+ + H2O (R07051, EC 1.14.14.1). Catalysed by cytochrome P450 family 2 subfamily C: 109287335; cytochrome P450 family 2 subfamily J: 109305297.
Arachidonate => 5,6-EET. Arachidonate + Oxygen + NADPH + H+ <=> 5,6-EET + NADP+ + H2O (R07052, EC 1.14.14.1). Catalysed by cytochrome P450 family 2 subfamily C: 109287335; cytochrome P450 family 2 subfamily J: 109305297.
Arachidonate => 16(R)-HETE. Arachidonate + Oxygen + NADPH + H+ <=> 16(R)-HETE + NADP+ + H2O (R07054, EC 1.14.14.1). Catalysed by cytochrome P450 family 2 subfamily C: 109287335.

The pathway described above: Arachidonic acid metabolism - Gavialis gangeticus (Gharial)
KEGG pathway ggn00590
Class: Metabolism > Lipid metabolism
